# Protein biosynthesis > organelle machinery > plastidial ribosome > large ribosomal subunit proteome > component psRPL23

Organism: Gossypium hirsutum
Source: MapMan bin assignment (PLAZA 5.0)

Genes assigned to this bin (9):
Gohir.A04G039075, Gohir.D01G102216, Gohir.1Z050392, Gohir.A10G084500, Gohir.D11G213500, Gohir.D06G104900, Gohir.D04G085766, Gohir.D06G105280, Gohir.A12G089000

Identifier: 17.7.2.1.21
Parent bin: Protein biosynthesis > organelle machinery > plastidial ribosome > large ribosomal subunit proteome
